MapMan bin: Lipid metabolism > lipid trafficking > endoplasmic reticulum-plastid lipid transfer > TGD lipid importer complex > ATPase component TGD3
Species: Cardamine hirsuta
Database: MapMan bin assignment (PLAZA 5.0)
Identifier: 5.8.2.2.3
Parent bin: Lipid metabolism > lipid trafficking > endoplasmic reticulum-plastid lipid transfer > TGD lipid importer complex

Genes assigned to this bin (1):
- CARHR057060
